D-alanine biosynthesis in Liquorilactobacillus mali KCTC 3596 = DSM 20444

Class: Amino-acid biosynthesis. Proteins placed by automatic annotation (unreviewed entries).

Sub-pathway: D-alanine from L-alanine
Step 1 of 1: alanine racemase (EC 5.1.1.1). Genes: FD00_GL001980 (J0UUR1)
  L-alanine = D-alanine [RHEA:20249]
